# Fatty acid elongation - Phocoena phocoena (harbor porpoise)
KEGG pathway pphc00062
Organism: Phocoena phocoena (harbor porpoise) (Eukaryotes > Animals > Mammals > Artiodactyla)
The steps and any description are KEGG's general ones. This genome's genes are matched to them by orthology.
Only part of this genome's gene assignments is listed here.
Class: Metabolism > Lipid metabolism

Fatty acid elongation in mitochondria (module M00085, complete in this genome)
Step 1: Acyl-CoA + Acetyl-CoA => 3-Oxoacyl-CoA. Acyl-CoA + Acetyl-CoA <=> CoA + 3-Oxoacyl-CoA (R00391, EC 2.3.1.16). Catalysed by acetyl-CoA acyltransferase 2: ACAA2 (136132680); acetyl-CoA acyltransferase: HADHB (136134222).
Step 2: 3-Oxoacyl-CoA <=> (3S)-3-Hydroxyacyl-CoA. (3S)-3-Hydroxyacyl-CoA + NAD+ <=> 3-Oxoacyl-CoA + NADH + H+ (R01778, EC 1.1.1.211, 1.1.1.35). Catalysed by 3-hydroxyacyl-CoA dehydrogenase: HADH (136123311); enoyl-CoA hydratase / long-chain 3-hydroxyacyl-CoA dehydrogenase: HADHA (136133786).
Step 3: (3S)-3-Hydroxyacyl-CoA <=> trans-2,3-Dehydroacyl-CoA. (3S)-3-Hydroxyacyl-CoA <=> trans-2,3-Dehydroacyl-CoA + H2O (R02685, EC 4.2.1.17). Catalysed by enoyl-CoA hydratase: ECHS1 (136136145); enoyl-CoA hydratase / long-chain 3-hydroxyacyl-CoA dehydrogenase: HADHA.
Step 4: trans-2,3-Dehydroacyl-CoA => Acyl-CoA. Acyl-CoA + NADP+ <=> trans-2,3-Dehydroacyl-CoA + NADPH + H+ (R07162, EC 1.3.1.38). Catalysed by mitochondrial enoyl-[acyl-carrier protein] reductase / trans-2-enoyl-CoA reductase: MECR (136122915).
Step 5: From the substrate of step 1: Butanoyl-CoA + Acetyl-CoA => 3-Oxohexanoyl-CoA. Acetyl-CoA + Butanoyl-CoA <=> CoA + 3-Oxohexanoyl-CoA (R01177, EC 2.3.1.16). Catalysed by acetyl-CoA acyltransferase 2: ACAA2; acetyl-CoA acyltransferase: HADHB.
Step 6: 3-Oxohexanoyl-CoA <=> (S)-Hydroxyhexanoyl-CoA. (S)-Hydroxyhexanoyl-CoA + NAD+ <=> 3-Oxohexanoyl-CoA + NADH + H+ (R04748, EC 1.1.1.211, 1.1.1.35). Catalysed by 3-hydroxyacyl-CoA dehydrogenase: HADH; enoyl-CoA hydratase / long-chain 3-hydroxyacyl-CoA dehydrogenase: HADHA.
Step 7: (S)-Hydroxyhexanoyl-CoA <=> trans-Hex-2-enoyl-CoA. (S)-Hydroxyhexanoyl-CoA <=> trans-Hex-2-enoyl-CoA + H2O (R04749, EC 4.2.1.17). Catalysed by enoyl-CoA hydratase: ECHS1; enoyl-CoA hydratase / long-chain 3-hydroxyacyl-CoA dehydrogenase: HADHA.
Step 8: trans-Hex-2-enoyl-CoA => Hexanoyl-CoA. trans-Hex-2-enoyl-CoA + NADPH + H+ <=> Hexanoyl-CoA + NADP+ (R06985, EC 1.3.1.38). Catalysed by mitochondrial enoyl-[acyl-carrier protein] reductase / trans-2-enoyl-CoA reductase: MECR.
Step 9: Hexanoyl-CoA + Acetyl-CoA => 3-Oxooctanoyl-CoA. Hexanoyl-CoA + Acetyl-CoA <=> CoA + 3-Oxooctanoyl-CoA (R04747, EC 2.3.1.16). Catalysed by acetyl-CoA acyltransferase 2: ACAA2; acetyl-CoA acyltransferase: HADHB.
Step 10: 3-Oxooctanoyl-CoA <=> (S)-3-Hydroxyoctanoyl-CoA. (S)-3-Hydroxyoctanoyl-CoA + NAD+ <=> 3-Oxooctanoyl-CoA + NADH + H+ (R04745, EC 1.1.1.211, 1.1.1.35). Catalysed by 3-hydroxyacyl-CoA dehydrogenase: HADH; enoyl-CoA hydratase / long-chain 3-hydroxyacyl-CoA dehydrogenase: HADHA.
Step 11: (S)-3-Hydroxyoctanoyl-CoA <=> trans-Oct-2-enoyl-CoA. (S)-3-Hydroxyoctanoyl-CoA <=> trans-Oct-2-enoyl-CoA + H2O (R04746, EC 4.2.1.17). Catalysed by enoyl-CoA hydratase: ECHS1; enoyl-CoA hydratase / long-chain 3-hydroxyacyl-CoA dehydrogenase: HADHA.
Step 12: trans-Oct-2-enoyl-CoA => Octanoyl-CoA. Octanoyl-CoA + NADP+ <=> trans-Oct-2-enoyl-CoA + NADPH + H+ (R03776, EC 1.3.1.38). Catalysed by mitochondrial enoyl-[acyl-carrier protein] reductase / trans-2-enoyl-CoA reductase: MECR.
Step 13: Octanoyl-CoA + Acetyl-CoA => 3-Oxodecanoyl-CoA. Octanoyl-CoA + Acetyl-CoA <=> CoA + 3-Oxodecanoyl-CoA (R03778, EC 2.3.1.16). Catalysed by acetyl-CoA acyltransferase 2: ACAA2; acetyl-CoA acyltransferase: HADHB.
Step 14: 3-Oxodecanoyl-CoA <=> (S)-Hydroxydecanoyl-CoA. (S)-Hydroxydecanoyl-CoA + NAD+ <=> 3-Oxodecanoyl-CoA + NADH + H+ (R04743, EC 1.1.1.211, 1.1.1.35). Catalysed by 3-hydroxyacyl-CoA dehydrogenase: HADH; enoyl-CoA hydratase / long-chain 3-hydroxyacyl-CoA dehydrogenase: HADHA.
Step 15: (S)-Hydroxydecanoyl-CoA <=> trans-Dec-2-enoyl-CoA. (S)-Hydroxydecanoyl-CoA <=> trans-Dec-2-enoyl-CoA + H2O (R04744, EC 4.2.1.17). Catalysed by enoyl-CoA hydratase: ECHS1; enoyl-CoA hydratase / long-chain 3-hydroxyacyl-CoA dehydrogenase: HADHA.
Step 16: trans-Dec-2-enoyl-CoA => Decanoyl-CoA. Decanoyl-CoA + NADP+ <=> trans-Dec-2-enoyl-CoA + NADPH + H+ (R04753, EC 1.3.1.38). Catalysed by mitochondrial enoyl-[acyl-carrier protein] reductase / trans-2-enoyl-CoA reductase: MECR.
Step 17: Decanoyl-CoA + Acetyl-CoA => 3-Oxododecanoyl-CoA. Decanoyl-CoA + Acetyl-CoA <=> CoA + 3-Oxododecanoyl-CoA (R04742, EC 2.3.1.16). Catalysed by acetyl-CoA acyltransferase 2: ACAA2; acetyl-CoA acyltransferase: HADHB.
Step 18: 3-Oxododecanoyl-CoA <=> (S)-3-Hydroxydodecanoyl-CoA. (S)-3-Hydroxydodecanoyl-CoA + NAD+ <=> 3-Oxododecanoyl-CoA + NADH + H+ (R04741, EC 1.1.1.211, 1.1.1.35). Catalysed by 3-hydroxyacyl-CoA dehydrogenase: HADH; enoyl-CoA hydratase / long-chain 3-hydroxyacyl-CoA dehydrogenase: HADHA.
Step 19: (S)-3-Hydroxydodecanoyl-CoA <=> 2-trans-Dodecenoyl-CoA. (S)-3-Hydroxydodecanoyl-CoA <=> 2-trans-Dodecenoyl-CoA + H2O (R04170, EC 4.2.1.17). Catalysed by enoyl-CoA hydratase: ECHS1; enoyl-CoA hydratase / long-chain 3-hydroxyacyl-CoA dehydrogenase: HADHA.
Step 20: 2-trans-Dodecenoyl-CoA => Lauroyl-CoA. Lauroyl-CoA + NADP+ <=> 2-trans-Dodecenoyl-CoA + NADPH + H+ (R03856, EC 1.3.1.38). Catalysed by mitochondrial enoyl-[acyl-carrier protein] reductase / trans-2-enoyl-CoA reductase: MECR.
Step 21: Lauroyl-CoA + Acetyl-CoA => 3-Oxotetradecanoyl-CoA. Lauroyl-CoA + Acetyl-CoA <=> CoA + 3-Oxotetradecanoyl-CoA (R03858, EC 2.3.1.16). Catalysed by acetyl-CoA acyltransferase 2: ACAA2; acetyl-CoA acyltransferase: HADHB.
Step 22: 3-Oxotetradecanoyl-CoA <=> (S)-3-Hydroxytetradecanoyl-CoA. (S)-3-Hydroxytetradecanoyl-CoA + NAD+ <=> 3-Oxotetradecanoyl-CoA + NADH (R04739, EC 1.1.1.211, 1.1.1.35). Catalysed by 3-hydroxyacyl-CoA dehydrogenase: HADH; enoyl-CoA hydratase / long-chain 3-hydroxyacyl-CoA dehydrogenase: HADHA.
Step 23: (S)-3-Hydroxytetradecanoyl-CoA <=> trans-Tetradec-2-enoyl-CoA. (S)-3-Hydroxytetradecanoyl-CoA <=> trans-Tetradec-2-enoyl-CoA + H2O (R04740, EC 4.2.1.17). Catalysed by enoyl-CoA hydratase: ECHS1; enoyl-CoA hydratase / long-chain 3-hydroxyacyl-CoA dehydrogenase: HADHA.
Step 24: trans-Tetradec-2-enoyl-CoA => Tetradecanoyl-CoA. Tetradecanoyl-CoA + NADP+ <=> trans-Tetradec-2-enoyl-CoA + NADPH + H+ (R03989, EC 1.3.1.38). Catalysed by mitochondrial enoyl-[acyl-carrier protein] reductase / trans-2-enoyl-CoA reductase: MECR.
Step 25: Tetradecanoyl-CoA + Acetyl-CoA => 3-Oxopalmitoyl-CoA. Tetradecanoyl-CoA + Acetyl-CoA <=> CoA + 3-Oxopalmitoyl-CoA (R03991, EC 2.3.1.16). Catalysed by acetyl-CoA acyltransferase 2: ACAA2; acetyl-CoA acyltransferase: HADHB.
Step 26: 3-Oxopalmitoyl-CoA <=> (S)-3-Hydroxyhexadecanoyl-CoA. (S)-3-Hydroxyhexadecanoyl-CoA + NAD+ <=> 3-Oxopalmitoyl-CoA + NADH + H+ (R04737, EC 1.1.1.211, 1.1.1.35). Catalysed by 3-hydroxyacyl-CoA dehydrogenase: HADH; enoyl-CoA hydratase / long-chain 3-hydroxyacyl-CoA dehydrogenase: HADHA.
Step 27: (S)-3-Hydroxyhexadecanoyl-CoA <=> trans-Hexadec-2-enoyl-CoA. (S)-3-Hydroxyhexadecanoyl-CoA <=> trans-Hexadec-2-enoyl-CoA + H2O (R04738, EC 4.2.1.17). Catalysed by enoyl-CoA hydratase: ECHS1; enoyl-CoA hydratase / long-chain 3-hydroxyacyl-CoA dehydrogenase: HADHA.
Step 28: trans-Hexadec-2-enoyl-CoA => Palmitoyl-CoA. Palmitoyl-CoA + NADP+ <=> trans-Hexadec-2-enoyl-CoA + NADPH + H+ (R01278, EC 1.3.1.38). Catalysed by mitochondrial enoyl-[acyl-carrier protein] reductase / trans-2-enoyl-CoA reductase: MECR.

Further reactions
- Palmitoyl-CoA => Hexadecanoic acid. Palmitoyl-CoA + H2O <=> CoA + Hexadecanoic acid (R01274, EC 3.1.2.2, 3.1.2.22). Catalysed by acyl-coenzyme A thioesterase 1/2/4: 136117937, ACOT4 (136117962); palmitoyl-protein thioesterase: PPT2 (136129253), PPT1 (136134416); acyl-coenzyme A thioesterase 7: ACOT7 (136125749).
- Malonyl-CoA + Very-long-chain acyl-CoA => Very-long-chain 3-oxoacyl-CoA. Very-long-chain acyl-CoA + Malonyl-CoA <=> Very-long-chain 3-oxoacyl-CoA + CO2 + CoA (R10825, EC 2.3.1.199). Catalysed by elongation of very long chain fatty acids protein 6: ELOVL6 (136123457); elongation of very long chain fatty acids protein 2: ELOVL2 (136129307); elongation of very long chain fatty acids protein 5: ELOVL5 (136128862); elongation of very long chain fatty acids protein 1: ELOVL1 (136120597); elongation of very long chain fatty acids protein 3: ELOVL3 (136136615); elongation of very long chain fatty acids protein 4: ELOVL4 (136132174); elongation of very long chain fatty acids protein 7: ELOVL7 (136120689).
- Very-long-chain 3-oxoacyl-CoA => Very-long-chain (3R)-3-hydroxyacyl-CoA. Very-long-chain (3R)-3-hydroxyacyl-CoA + NADP+ <=> Very-long-chain 3-oxoacyl-CoA + NADPH + H+ (R10826, EC 1.1.1.330). Catalysed by 17beta-estradiol 17-dehydrogenase / very-long-chain 3-oxoacyl-CoA reductase: HSD17B12 (136127235).
- Very-long-chain (3R)-3-hydroxyacyl-CoA => Very-long-chain trans-2,3-dehydroacyl-CoA. Very-long-chain (3R)-3-hydroxyacyl-CoA <=> Very-long-chain trans-2,3-dehydroacyl-CoA + H2O (R10827, EC 4.2.1.134). Catalysed by very-long-chain (3R)-3-hydroxyacyl-CoA dehydratase: HACD3 (136118042), HACD1 (136118802), HACD2 (136122423), HACD4 (136124731).
- Very-long-chain trans-2,3-dehydroacyl-CoA => Long-chain acyl-CoA. Very-long-chain acyl-CoA + NADP+ <=> Very-long-chain trans-2,3-dehydroacyl-CoA + NADPH + H+ (R10828, EC 1.3.1.93). Catalysed by very-long-chain enoyl-CoA reductase: TECR (136120622).
- Long-chain acyl-CoA => Long-chain fatty acid. Long-chain acyl-CoA + H2O <=> Long-chain fatty acid + CoA (R09450, EC 3.1.2.2). Catalysed by acyl-coenzyme A thioesterase 1/2/4: 136117937, ACOT4; acyl-coenzyme A thioesterase THEM4: THEM4 (136133585); acyl-coenzyme A thioesterase 7: ACOT7; acyl-coenzyme A thioesterase MBLAC2: MBLAC2 (136121407).

Modules complete in this genome
- Fatty acid elongation in endoplasmic reticulum (M00415)
- Fatty acid elongation in mitochondria (M00085)
